L-phenylalanine biosynthesis in Acinetobacter baumannii AB0057

Class: Amino-acid biosynthesis. Proteins placed by automatic annotation (unreviewed entries).

Sub-pathway: phenylpyruvate from prephenate
Step 1 of 1: prephenate dehydratase (EC 4.2.1.51); chorismate mutase (EC 5.4.99.5). Genes: AB57_2631 (A0A7U3Y937)
  prephenate + H(+) = 3-phenylpyruvate + CO2 + H2O [RHEA:21648]
  chorismate = prephenate [RHEA:13897]
